A KEGG organism pathway
Organism: Acidipropionibacterium virtanenii (Prokaryotes > Bacteria > Actinomycetota > Acidipropionibacterium)
Projected from a reference pathway through KEGG orthologs, so not all of it need apply to this organism.

Reaction sequence 1
1. D-Glucose 1-phosphate => dTDP-glucose. dTTP + D-Glucose 1-phosphate <=> Diphosphate + dTDP-glucose (R02328, EC 2.7.7.24). Catalysed by glucose-1-phosphate thymidylyltransferase: rmlA (JS278_02737), hddC (JS278_00868).
2. dTDP-glucose => dTDP-4-oxo-6-deoxy-D-glucose. dTDP-glucose <=> dTDP-4-oxo-6-deoxy-D-glucose + H2O (R06513, EC 4.2.1.46). Catalysed by dTDP-glucose 4,6-dehydratase: rmlB (JS278_02738).
3. dTDP-4-oxo-6-deoxy-D-glucose <=> dTDP-4-dehydro-beta-L-rhamnose (R06514, EC 5.1.3.13). Catalysed by dTDP-4-dehydrorhamnose 3,5-epimerase/reductase: rfbC (JS278_02739).
4. dTDP-4-dehydro-beta-L-rhamnose => dTDP-L-rhamnose. dTDP-L-rhamnose + NADP+ <=> dTDP-4-dehydro-beta-L-rhamnose + NADPH + H+ (R02777, EC 1.1.1.133). Catalysed by dTDP-4-dehydrorhamnose 3,5-epimerase/reductase: rfbC.

Further reactions
- D-Glucose 1-phosphate <=> D-Glucose 6-phosphate (R08639, EC 5.4.2.2). Catalysed by phosphoglucomutase: pgm (JS278_01556).
- myo-Inositol => 2,4,6/3,5-Pentahydroxycyclohexanone. myo-Inositol + NAD+ <=> 2,4,6/3,5-Pentahydroxycyclohexanone + NADH + H+ (R01183, EC 1.1.1.18). Catalysed by myo-inositol 2-dehydrogenase / D-chiro-inositol 1-dehydrogenase: idhA_1 (JS278_02387), iolX_5 (JS278_03015), iolX_2 (JS278_01370), iolG_1 (JS278_02223), idhA_2 (JS278_03126), iolG_2 (JS278_03134).
- D-Glucose => D-Glucose 6-phosphate. ATP + D-Glucose <=> ADP + D-Glucose 6-phosphate (R00299, EC 2.7.1.2). Catalysed by glucokinase: glkA (JS278_02079).

Name of this pathway: Streptomycin biosynthesis - Acidipropionibacterium virtanenii
KEGG pathway acij00521
Class: Metabolism > Biosynthesis of other secondary metabolites

Modules complete in this genome
- dTDP-L-Rha biosynthesis, Glc-1P => dTDP-L-Rha (M00793)
